Protein biosynthesis > mRNA quality control > NMD Nonsense-Mediated Decay
Micromonas commoda, MapMan bin assignment (PLAZA 5.0)

Identifier: 17.3.2
Parent bin: Protein biosynthesis > mRNA quality control
Child terms with annotated genes: Protein biosynthesis > mRNA quality control > NMD Nonsense-Mediated Decay > eRF1-eRF3 aberrant mRNA detection complex (2); Protein biosynthesis > mRNA quality control > NMD Nonsense-Mediated Decay > effector protein (UPF1) (1); Protein biosynthesis > mRNA quality control > NMD Nonsense-Mediated Decay > co-effector protein (UPF2) (1); Protein biosynthesis > mRNA quality control > NMD Nonsense-Mediated Decay > co-effector protein (UPF3) (1)

Protein biosynthesis > mRNA quality control > NMD Nonsense-Mediated Decay > eRF1-eRF3 aberrant mRNA detection complex (2):
MCO03G493, MCO05G019

Protein biosynthesis > mRNA quality control > NMD Nonsense-Mediated Decay > effector protein (UPF1) (1):
- MCO10G305

Protein biosynthesis > mRNA quality control > NMD Nonsense-Mediated Decay > co-effector protein (UPF2) (1):
MCO07G242

Protein biosynthesis > mRNA quality control > NMD Nonsense-Mediated Decay > co-effector protein (UPF3) (1):
- MCO16G032
